KBase model GCF_000012285.1: Pyrimidine metabolism
Organism: Sulfolobus acidocaldarius DSM 639
29 reactions and 20 genes.
The model file names no subsystems; reactions are grouped by the subsystem or pathway that their identifiers have in BiGG, VMH, KEGG or MetaCyc, so a group may be only a fragment of its pathway.

- ATP + CMP + H+ <-> ADP + CDP in the cytosol. ATP:CMP phosphotransferase (EC 2.7.4.14, 2.7.4.25), encoded by cmk.
- ATP + CDP <-> ADP + CTP in the cytosol. ATP:CDP phosphotransferase (EC 2.7.4.6), encoded by ndk.
- ATP + NH3 + UTP <-> ADP + Phosphate + CTP + 2 H+ in the cytosol. UTP:ammonia ligase(ADP-forming) (EC 6.3.4.2), encoded by SACI_RS03835.
- H2O + CTP + H+ -> NH3 + UTP in the cytosol. CTP aminohydrolase (EC 3.5.4.13), encoded by SACI_RS07980 and dcd.
- H2O + ATP + L-Glutamine + UTP -> ADP + Phosphate + L-Glutamate + CTP + 2 H+ in the cytosol. UTP:L-glutamine amido-ligase (ADP-forming) (EC 6.3.4.2), encoded by SACI_RS03835.
- CTP + trdrd -> H2O + dCTP + trdox in the cytosol. 2'-Deoxyuridine 5'-triphosphate:oxydized-thioredoxin 2'-oxidoreductase (EC 1.17.4.2), no gene assigned.
- ATP + dCDP <-> ADP + dCTP in the cytosol. ATP:dCDP phosphotransferase (EC 2.7.4.6), encoded by ndk.
- H2O + H+ + dCTP -> NH3 + dUTP in the cytosol. dCTP aminohydrolase (EC 3.5.4.13), encoded by SACI_RS07980 and dcd.
- ATP + dUDP <-> ADP + dUTP in the cytosol. ATP:dUDP phosphotransferase (EC 2.7.4.6), encoded by ndk.
- NADPH + H+ + trdox <-> NADP + trdrd in the cytosol. NADPH:oxidized-thioredoxin oxidoreductase (EC 1.6.4.5, 1.8.1.9), encoded by SACI_RS00135 and SACI_RS10370 and trxB.
- ATP + UDP <-> ADP + UTP in the cytosol. ATP:UDP phosphotransferase (EC 2.7.4.6), encoded by ndk.
- H2O + 2 H+ + 3-Ureidopropanoate -> CO2 + NH3 + beta-Alanine in the cytosol. N-Carbamoyl-beta-alanine amidohydrolase (EC 3.5.1.6), encoded by SACI_RS10310.
- ATP + H+ + dCMP <-> ADP + dCDP in the cytosol. ATP:dCMP phosphotransferase (EC 2.7.4.14, 2.7.4.25), encoded by cmk.
- H2O + H+ + Cytosine -> NH3 + Uracil in the cytosol. Cytosine aminohydrolase (EC 3.5.4.1), encoded by SACI_RS05120.
- Uracil + PRPP -> PPi + H+ + UMP in the cytosol. UMP:diphosphate phospho-alpha-D-ribosyltransferase (EC 2.4.2.9), encoded by upp.
- ATP + H+ + UMP -> ADP + UDP in the cytosol. ATP:UMP phosphotransferase (EC 2.7.4.14, 2.7.4.22, 2.7.4.4), no gene assigned.
- Phosphate + Deoxyuridine <-> Uracil + deoxyribose-1-phosphate in the cytosol. deoxyuridine:orthophosphate 2-deoxy-D-ribosyltransferase (EC 2.4.2.1, 2.4.2.23, 2.4.2.3), encoded by SACI_RS05950.
- PRPP + Orotate -> PPi + H+ + Orotidylic acid in the cytosol. Orotidine-5'-phosphate:diphosphate phospho-alpha-D-ribosyl-transferase (EC 2.4.2.10), encoded by pyrE.
- H+ + Orotidylic acid -> CO2 + UMP in the cytosol. orotidine-5'-phosphate carboxy-lyase (UMP-forming) (EC 4.1.1.23), encoded by SACI_RS07625.
- H2O + S-Dihydroorotate <-> H+ + N-Carbamoyl-L-aspartate in the cytosol. (S)-Dihydroorotate amidohydrolase (EC 3.5.2.3), encoded by pyrC.
- ITP + Cytidine <-> CMP + H+ + IDP in the cytosol. ITP:cytidine 5'-phosphotransferase (EC 2.7.1.48), encoded by cmk.
- H2O + H+ + 5-Methylcytosine -> NH3 + Thymine in the cytosol. 5-Methylcytosine aminohydrolase (EC 3.5.4.1), encoded by SACI_RS05120.
- H2O + 2 ATP + L-Glutamine + H2CO3 -> 2 ADP + Phosphate + L-Glutamate + 2 H+ + Carbamoylphosphate in the cytosol. hydrogen-carbonate:L-glutamine amido-ligase (ADP-forming, carbamate-phosphorylating) (EC 6.3.5.5), encoded by carB and carA.
- L-Aspartate + Carbamoylphosphate -> Phosphate + H+ + N-Carbamoyl-L-aspartate in the cytosol. Carbamoyl-phosphate:L-aspartate carbamoyltransferase (EC 2.1.3.2), encoded by pyrB or pyrI.
- H2O + 2 H+ + 3-Ureidoisobutyrate -> CO2 + NH3 + 3-Aminoisobutanoate in the cytosol. 3-Ureidoisobutyrate amidohydrolase (EC 3.5.1.6), encoded by SACI_RS10310.
- ADP + dUDP -> ATP + H+ + dUMP in the cytosol. ATP:dUMP phosphotransferase (EC 2.7.4.4, 2.7.4.9), no gene assigned.
- 5-10-Methylenetetrahydrofolate + dUMP -> dTMP + Dihydrofolate in the cytosol. 5,10-Methylenetetrahydrofolate:dUMP C-methyltransferase (EC 2.1.1.45), no gene assigned.
- ATP + H+ + dTMP <-> ADP + dTDP in the cytosol. ATP:dTMP phosphotransferase (EC 2.7.4.12, 2.7.4.13, 2.7.4.9), encoded by tmk and tmk.
- ATP + dTDP <-> ADP + TTP in the cytosol. ATP:dTDP phosphotransferase (EC 2.7.4.6), encoded by ndk.

Genes: cmk, ndk, SACI_RS10310, SACI_RS07625, SACI_RS05120, pyrE, pyrC, upp, SACI_RS03835, pyrB, pyrI, SACI_RS07980, dcd, carB, carA, SACI_RS05950, tmk, SACI_RS00135, SACI_RS10370, trxB